UMP biosynthesis via de novo pathway in Sphingobacterium detergens

Class: Pyrimidine metabolism. Proteins placed by automatic annotation (unreviewed entries).

Sub-pathway: (S)-dihydroorotate from bicarbonate
Step 1 of 3: carbamoyl-phosphate synthase (glutamine-hydrolyzing) (EC 6.3.5.5); glutaminase (EC 3.5.1.2). Genes: carA (DFQ12_1690, A0A420BJ74)
  hydrogencarbonate + L-glutamine + 2 ATP + H2O = carbamoyl phosphate + L-glutamate + 2 ADP + phosphate + 2 H(+) [RHEA:18633]
  L-glutamine + H2O = L-glutamate + NH4(+) [RHEA:15889]
Step 2 of 3: aspartate carbamoyltransferase (EC 2.1.3.2). Genes: pyrB (DFQ12_3291, A0A420AXH6)
  carbamoyl phosphate + L-aspartate = N-carbamoyl-L-aspartate + phosphate + H(+) [RHEA:20013]

Sub-pathway: orotate from (S)-dihydroorotate (quinone route)
Step 1 of 1: dihydroorotate dehydrogenase (quinone) (EC 1.3.5.2). Genes: pyrD (DFQ12_1148, A0A420BHV8)
  (S)-dihydroorotate + a quinone = orotate + a quinol [RHEA:30187]

Sub-pathway: UMP from orotate
Step 1 of 2: orotate phosphoribosyltransferase (EC 2.4.2.10). Genes: pyrE (DFQ12_1651, A0A420BJ89)
  orotidine 5'-phosphate + diphosphate = orotate + 5-phospho-alpha-D-ribose 1-diphosphate [RHEA:10380]
Step 2 of 2: orotidine-5'-phosphate decarboxylase (EC 4.1.1.23). Genes: DFQ12_1250 (A0A420BI64)
  orotidine 5'-phosphate + H(+) = UMP + CO2 [RHEA:11596]
